Organism: Sphingomonas yantingensis. Proteins placed by automatic annotation (unreviewed entries).

Sub-pathway: protein N(6)-(lipoyl)lysine from octanoyl-[acyl-carrier-protein]
Step 1 of 2: lipoyl(octanoyl) transferase (EC 2.3.1.181). Genes: lipB (FHR19_001376, A0A7W9APF2)
  octanoyl-[ACP] + L-lysyl-[protein] = N(6)-octanoyl-L-lysyl-[protein] + holo-[ACP] + H(+) [RHEA:17665]
Step 2 of 2: lipoyl synthase (EC 2.8.1.8). Genes: lipA (FHR19_002108, A0A7W9AQK4)
  [[Fe-S] cluster scaffold protein carrying a second [4Fe-4S](2+) cluster] + N(6)-octanoyl-L-lysyl-[protein] + 2 oxidized [2Fe-2S]-[ferredoxin] + 2 S-adenosyl-L-methionine + 4 H(+) = [[Fe-S] cluster scaffold protein] + N(6)-[(R)-dihydrolipoyl]-L-lysyl-[protein] + 4 Fe(3+) + 2 hydrogen sulfide + 2 5'-deoxyadenosine + 2 L-methionine + 2 reduced [2Fe-2S]-[ferredoxin] [RHEA:16585]

Pathway: protein lipoylation via endogenous pathway (protein modification) in Sphingomonas yantingensis.
